# Ribosome - Polynucleobacter antarcticus
KEGG pathway pani03010
Organism: Polynucleobacter antarcticus (Prokaryotes > Bacteria > Betaproteobacteria > Polynucleobacter)
The steps and any description are KEGG's general ones. This genome's genes are matched to them by orthology.
Only part of this genome's gene assignments is listed here.
Class: Genetic Information Processing > Translation

[Genes]
* DCO16_00215: 50S ribosomal protein L1 [K02863]
* rplK (DCO16_00210): large subunit ribosomal protein L11 [K02867]
* DCO16_00315: 50S ribosomal protein L14 [K02874]
* DCO16_00345: 50S ribosomal protein L18 [K02881]
* rplU (DCO16_01000): large subunit ribosomal protein L21 [K02888]
* DCO16_00290: 50S ribosomal protein L22 [K02890]
* rpmG (DCO16_09405): large subunit ribosomal protein L33 [K02913]
* rpmH (DCO16_11125): large subunit ribosomal protein L34 [K02914]
* DCO16_08135: 50S ribosomal protein L9 [K02939]
* DCO16_08425: 30S ribosomal protein S16 [K02959]
* rpsR (DCO16_08140): small subunit ribosomal protein S18 [K02963]
* rpsB (DCO16_07555): small subunit ribosomal protein S2 [K02967]
* DCO16_00390: 30S ribosomal protein S4 [K02986]
